A KEGG organism pathway
Organism: Bombus pyrosoma (Eukaryotes > Animals > Insects > Hymenoptera)
Derived from the reference map by orthology, which does not show that the pathway is active here.

## Genes
122570471: NPC intracellular cholesterol transporter 1 homolog 1b-like [K12385]
Npc1a (122573141): NPC intracellular cholesterol transporter 1 isoform X1 [K12385]
Fas2 (122571584): fasciclin-2 isoform X1 [K06491]

This pathway is Virion - Ebolavirus, Lyssavirus and Morbillivirus - Bombus pyrosoma.
KEGG pathway bpyo03265
Class: Genetic Information Processing > Information processing in viruses
